One subsystem of Gut microbiome atlas model msp_0675, a genome-scale metabolic model of Sutterella sp. CAG:521 (metagenomic species pangenome msp_0675): 16 reactions.
The model file names no subsystems; reactions are grouped by the subsystem or pathway that their identifiers have in BiGG, VMH, KEGG or MetaCyc, so a group may be only a fragment of its pathway.

- 2 NAD + CoA + Mevalonic acid <=> 2 NADH + 2 H+ + HMG-CoA in the cytosol. (R)-Mevalonate:NAD+ oxidoreductase (CoA-acetylating) (EC 1.1.1.88), no gene assigned.
- ATP + Mevalonic acid => ADP + 5-phosphomevalonate in the cytosol. ATP:(R)-mevalonate 5-phosphotransferase (EC 2.7.1.36), no gene assigned.
- ATP + 5-phosphomevalonate <=> ADP + 5-diphosphomevalonate in the cytosol. ATP:(R)-5-phosphomevalonate phosphotransferase (EC 2.7.4.2), no gene assigned.
- ATP + 5-diphosphomevalonate => ADP + Phosphate + CO2 + Isopentenyldiphosphate in the cytosol. ATP:(R)-5-diphosphomevalonate carboxy-lyase (dehydrating) (EC 4.1.1.33), no gene assigned.
- Isopentenyldiphosphate <=> DMAPP in the cytosol. Isopentenyl-diphosphate delta3-delta2-isomerase (EC 5.3.3.2), no gene assigned.
- Isopentenyldiphosphate + DMAPP => PPi + Geranyldiphosphate in the cytosol. Dimethylallyl-diphosphate:isopentenyl-diphosphate (EC 2.5.1.1, 2.5.1.10, 2.5.1.29), no gene assigned.
- Isopentenyldiphosphate + Geranyldiphosphate => PPi + Farnesyldiphosphate in the cytosol. Geranyl-diphosphate:isopentenyl-diphosphate geranyltrans-transferase (EC 2.5.1.1, 2.5.1.10, 2.5.1.29), no gene assigned.
- 7 Isopentenyldiphosphate + Farnesyldiphosphate => 7 PPi + all trans Decaprenyl diphosphate in the cytosol. decaprenyl synthase (EC 2.5.1.91), no gene assigned.
- 7 Isopentenyldiphosphate + trans,trans,cis-Geranylgeranyl diphosphate => 7 PPi + Bactoprenyl diphosphate in the cytosol. di-trans,poly-cis-Decaprenyl-diphosphate:isopentenyl-diphosphate (EC 2.5.1.31), no gene assigned.
- CTP + 2-C-methyl-D-erythritol4-phosphate <=> PPi + 4--cytidine5-diphospho-2-C-methyl-D-erythritol in the cytosol. CTP: 2-C-Methyl-D-erythritol 4-phosphate cytidylyltransferase (EC 2.7.7.60), no gene assigned.
- ATP + 4--cytidine5-diphospho-2-C-methyl-D-erythritol <=> ADP + 2-phospho-4--cytidine5-diphospho-2-C-methyl-D-erythritol in the cytosol. ATP: 4-(Cytidine 5'-diphospho)-2-C-methyl-D-erythritol (EC 2.7.1.148), no gene assigned.
- CMP + 2-C-methyl-D-erythritol2-4-cyclodiphosphate => 2-phospho-4--cytidine5-diphospho-2-C-methyl-D-erythritol in the cytosol. 2-Phospho-4-(cytidine 5'-diphospho)-2-C-methyl-D-erythritol (EC 4.6.1.12), no gene assigned.
- NADP + 2-C-methyl-D-erythritol4-phosphate <=> NADPH + H+ + 1-deoxy-D-xylulose5-phosphate in the cytosol. 1-Deoxy-D-xylulose-5-phosphate isomeroreductase (EC 1.1.1.267), no gene assigned.
- 2-C-methyl-D-erythritol2-4-cyclodiphosphate + 2 Reducedferredoxin <=> H2O + 1-Hydroxy-2-methyl-2-butenyl 4-diphosphate + 2 Oxidizedferredoxin in the cytosol. (E)-4-hydroxy-3-methylbut-2-en-1-yl-diphosphate:oxidized ferredoxinoxidoreductase (hydrating) (EC 1.17.7.1), no gene assigned.
- NADPH + H+ + 1-Hydroxy-2-methyl-2-butenyl 4-diphosphate => H2O + NADP + Isopentenyldiphosphate in the cytosol. isopentenyl-diphosphate:NAD(P)+ oxidoreductase (EC 1.17.1.2), no gene assigned.
- NADH + H+ + 1-Hydroxy-2-methyl-2-butenyl 4-diphosphate => H2O + NAD + DMAPP in the cytosol. 1-hydroxy-2-methyl-2-(E)-butenyl 4-diphosphate reductase (dmpp) (EC 1.17.1.2), no gene assigned.

Subsystem: Terpenoid backbone biosynthesis